Organism: Candidatus Nitrospira nitrosa. Proteins placed by automatic annotation (unreviewed entries).

Member: molybdopterin molybdotransferase (EC 2.10.1.1). Genes: moeA (COMA1_40346, A0A0S4LPN5)
  adenylyl-molybdopterin + molybdate = Mo-molybdopterin + AMP + H(+) [RHEA:35047]
Member: GTP 3',8-cyclase (EC 4.1.99.22). Genes: moaA (COMA1_80124, A0A0S4LRP6)
  GTP + AH2 + S-adenosyl-L-methionine = (8S)-3',8-cyclo-7,8-dihydroguanosine 5'-triphosphate + 5'-deoxyadenosine + L-methionine + A + H(+) [RHEA:49576]
Member: cyclic pyranopterin monophosphate synthase (EC 4.6.1.17). Genes: moaC (COMA1_80126, A0A0S4LRR4)
  (8S)-3',8-cyclo-7,8-dihydroguanosine 5'-triphosphate = cyclic pyranopterin phosphate + diphosphate [RHEA:49580]
Other members. Genes: moaB (COMA1_30190, A0A0S4LGQ4)

Pathway: molybdopterin biosynthesis (cofactor biosynthesis) in Candidatus Nitrospira nitrosa.
